Glycosylphosphatidylinositol-anchor biosynthesis in Vanderwaltozyma polyspora DSM 70294

Class: Glycolipid biosynthesis. Proteins placed by automatic annotation (unreviewed entries).

Member: phosphatidylinositol N-acetylglucosaminyltransferase (EC 2.4.1.198). Genes: Kpol_1004p37 (A7TJ93)
  a 1,2-diacyl-sn-glycero-3-phospho-(1D-myo-inositol) + UDP-N-acetyl-alpha-D-glucosamine = a 6-(N-acetyl-alpha-D-glucosaminyl)-1-(1,2-diacyl-sn-glycero-3-phospho)-1D-myo-inositol + UDP + H(+) [RHEA:14789]
Other members. Genes: Kpol_1050p108 (A7TF02), Kpol_2002p17 (A7TFD3), Kpol_1023p43 (A7TFR6), Kpol_1023p88 (A7TFV9), Kpol_1048p58 (A7TGM0), Kpol_1045p62 (A7TI68), Kpol_1010p38 (A7TII4), Kpol_1004p34 (A7TJ91), Kpol_534p16 (A7TJJ4), Kpol_1035p26 (A7TKJ1), Kpol_1003p32 (A7TLZ0), Kpol_1064p18 (A7TME3), Kpol_478p1 (A7TPM1), Kpol_463p5 (A7TQJ2), Kpol_365p2 (A7TS01), Kpol_1068p4 (A7TSQ9)
